Organism: Butyrivibrio proteoclasticus B316, genome GCF_000145035.1 (Clostridia); 4 of 5 orthologous groups of one pathway present.

- DeoD, Purine-nucleoside phosphorylase (COG0813; EC 2.4.2.1): BPR_RS14980 (WP_013282330.1, 236 aa)
  (1) a purine D-ribonucleoside + phosphate = a purine nucleobase + alpha-D-ribose 1-phosphate. (2) a purine 2'-deoxy-D-ribonucleoside + phosphate = a purine nucleobase + 2-deoxy-alpha-D-ribose 1-phosphate
- XapA, Purine nucleoside phosphorylase (COG0005; EC 2.4.2.1): BPR_RS07760 (WP_013280918.1, 276 aa)
  (1) a purine D-ribonucleoside + phosphate = a purine nucleobase + alpha-D-ribose 1-phosphate. (2) a purine 2'-deoxy-D-ribonucleoside + phosphate = a purine nucleobase + 2-deoxy-alpha-D-ribose 1-phosphate
- Apt, Adenine/guanine phosphoribosyltransferases (COG0503; EC 2.4.2.7): BPR_RS06850 (WP_013280737.1, 174 aa), BPR_RS09915 (WP_013281343.1, 192 aa)
  AMP + diphosphate = 5-phospho-alpha-D-ribose 1-diphosphate + adenine
- HptA, Hypoxanthine-guanine phosphoribosyltransferase (COG0634; EC 2.4.2.8): BPR_RS14760 (WP_013282288.1, 174 aa)
  IMP + diphosphate = hypoxanthine + 5-phospho-alpha-D-ribose 1-diphosphate
Not found in this genome: Hpt1 (COG2236)

Pathway or system: Purine salvage.
